Pathway: Sphingolipid metabolism - Dickeya aquatica
KEGG pathway daq00600
Organism: Dickeya aquatica (Prokaryotes > Bacteria > Enterobacteria > Dickeya)
Projected from a reference pathway through KEGG orthologs, so not all of it need apply to this organism.
Class: Metabolism > Lipid metabolism

Reactions
  Digalactosylceramide => Galactosylceramide. Digalactosylceramide + H2O <=> Galactosylceramide + D-Galactose (R04019, EC 3.2.1.22). Catalysed by alpha-galactosidase: rafA (DAQ1742_01543).
  Lactosylceramide => Glucosylceramide. Lactosylceramide + H2O <=> Glucosylceramide + D-Galactose (R03355, EC 3.2.1.23). Catalysed by beta-galactosidase: lacZ (DAQ1742_01467).
  alpha-D-Galactosyl-(1->4)-beta-D-galactosyl-(1->4)-beta-D-glucosyl-(1<->1)-ceramide => Lactosylceramide. alpha-D-Galactosyl-(1->4)-beta-D-galactosyl-(1->4)-beta-D-glucosyl-(1<->1)-ceramide + H2O <=> D-Galactose + Lactosylceramide (R03618, EC 3.2.1.22). Catalysed by alpha-galactosidase: rafA.

Compounds on the reference map, across all species
L-Serine; Palmitoyl-CoA; N-Acylsphingosine; Sphingosine; Ethanolamine phosphate; Sphingomyelin; Sphinganine; Sphinganine 1-phosphate; Glucosylceramide; Lactosylceramide; Psychosine; Galactosylceramide; 3-Dehydrosphinganine; Ceramide 1-phosphate; D-Glucosylsphingosine; Globoside; Lactosylceramide sulfate; Sphingosyl-phosphocholine; GM3; alpha-D-Galactosyl-(1->4)-beta-D-galactosyl-(1->4)-beta-D-glucosyl-(1<->1)-ceramide; N-Acetyl-D-galactosaminyl-(N-acetylneuraminyl)-D-galactosyl-D-glucosylceramide; D-Galactosyl-N-acetyl-D-galactosaminyl-(N-acetylneuraminyl)-D-galactosyl-D-glucosylceramide; Ceramide 2-aminoethylphosphonate; Ceramide phosphoethanolamine; Sphingosine 1-phosphate; Sulfatide; Digalactosylceramide; Digalactosylceramide sulfate; GM4; GA2; GA1; Dihydroceramide; Phytosphingosine; Phytoceramide; Gangliotriaosylceramide-II3 sulfate; Oxidized ceramide

Related pathways
  Glycine, serine and threonine metabolism
